Pathway: Thiamine metabolism - Ruminococcus albus
KEGG pathway ral00730
Organism: Ruminococcus albus (Prokaryotes > Bacteria > Clostridia > Ruminococcus)
Genes are placed on KEGG's reference pathway by orthology. The organism may not use every step.
Only part of this genome's gene assignments is listed here.
Class: Metabolism > Metabolism of cofactors and vitamins

## Thiamine biosynthesis, prokaryotes, AIR (+ DXP/tyrosine) => TMP/TPP (module M00127, partly present)
1. Sulfur-carrier protein => Adenylyl-[sulfur-carrier protein]. Sulfur-carrier protein + ATP <=> Adenylyl-[sulfur-carrier protein] + Diphosphate (R07459, EC 2.7.7.73). Catalysed by sulfur carrier protein ThiS adenylyltransferase: Rumal_2156.
2. Adenylyl-[sulfur-carrier protein] => Thiocarboxy-[sulfur-carrier protein]. [Enzyme]-S-sulfanylcysteine + Adenylyl-[sulfur-carrier protein] + Reduced acceptor <=> AMP + Thiocarboxy-[sulfur-carrier protein] + [Enzyme]-cysteine + Acceptor (R07461, EC 2.8.1.4). Catalysed by tRNA uracil 4-sulfurtransferase: Rumal_0113.
3. New starting compound: L-Tyrosine => Iminoglycine. L-Tyrosine + S-Adenosyl-L-methionine + Reduced acceptor <=> Iminoglycine + 4-Cresol + 5'-Deoxyadenosine + L-Methionine + Acceptor (R10246, EC 4.1.99.19). Catalysed by 2-iminoacetate synthase: Rumal_2158.
4. 1-Deoxy-D-xylulose 5-phosphate + Iminoglycine + Thiocarboxy-[sulfur-carrier protein] => 2-[(2R,5Z)-2-Carboxy-4-methylthiazol-5(2H)-ylidene]ethyl phosphate. 1-Deoxy-D-xylulose 5-phosphate + Iminoglycine + Thiocarboxy-[sulfur-carrier protein] <=> 2-[(2R,5Z)-2-Carboxy-4-methylthiazol-5(2H)-ylidene]ethyl phosphate + Sulfur-carrier protein + 2 H2O (R10247, EC 2.8.1.10). Catalysed by thiazole synthase: Rumal_2157.
5. 2-[(2R,5Z)-2-Carboxy-4-methylthiazol-5(2H)-ylidene]ethyl phosphate => 2-(2-Carboxy-4-methylthiazol-5-yl)ethyl phosphate. Reaction R09977.
6. New starting compound: Aminoimidazole ribotide => 4-Amino-2-methyl-5-(phosphooxymethyl)pyrimidine. Aminoimidazole ribotide + S-Adenosyl-L-methionine <=> 4-Amino-2-methyl-5-(phosphooxymethyl)pyrimidine + 5'-Deoxyadenosine + L-Methionine + Formate + CO (R03472, EC 4.1.99.17). Catalysed by phosphomethylpyrimidine synthase: Rumal_2162.
7. 4-Amino-2-methyl-5-(phosphooxymethyl)pyrimidine => 4-Amino-5-hydroxymethyl-2-methylpyrimidine diphosphate. ATP + 4-Amino-2-methyl-5-(phosphooxymethyl)pyrimidine <=> ADP + 4-Amino-5-hydroxymethyl-2-methylpyrimidine diphosphate (R04509, EC 2.7.4.7). Catalysed by hydroxymethylpyrimidine/phosphomethylpyrimidine kinase: Rumal_2161.
8. 4-Amino-5-hydroxymethyl-2-methylpyrimidine diphosphate + 2-(2-Carboxy-4-methylthiazol-5-yl)ethyl phosphate => Thiamin monophosphate. 4-Amino-5-hydroxymethyl-2-methylpyrimidine diphosphate + 2-(2-Carboxy-4-methylthiazol-5-yl)ethyl phosphate <=> Thiamin monophosphate + Diphosphate + CO2 (R10712, EC 2.5.1.3). Catalysed by thiamine-phosphate pyrophosphorylase: Rumal_2159, Rumal_2160.
9. Thiamin monophosphate => Thiamin diphosphate. Reaction R00617.

## Thiamine salvage pathway, HMP/HET => TMP (module M00899, partly present)
1. 5-(2-Hydroxyethyl)-4-methylthiazole => 4-Methyl-5-(2-phosphooxyethyl)thiazole. Reaction R04448.
2. New starting compound: 4-Amino-5-hydroxymethyl-2-methylpyrimidine => 4-Amino-2-methyl-5-(phosphooxymethyl)pyrimidine. ATP + 4-Amino-5-hydroxymethyl-2-methylpyrimidine <=> ADP + 4-Amino-2-methyl-5-(phosphooxymethyl)pyrimidine (R03471, EC 2.7.1.49). Catalysed by hydroxymethylpyrimidine/phosphomethylpyrimidine kinase: Rumal_2161.
3. 4-Amino-2-methyl-5-(phosphooxymethyl)pyrimidine => 4-Amino-5-hydroxymethyl-2-methylpyrimidine diphosphate. Reaction R04509 (Rumal_2161), as in step 7 of module M00127.
4. 4-Amino-5-hydroxymethyl-2-methylpyrimidine diphosphate + 4-Methyl-5-(2-phosphooxyethyl)thiazole => Thiamin monophosphate. 4-Amino-5-hydroxymethyl-2-methylpyrimidine diphosphate + 4-Methyl-5-(2-phosphooxyethyl)thiazole <=> Diphosphate + Thiamin monophosphate (R03223, EC 2.5.1.3). Catalysed by thiamine-phosphate pyrophosphorylase: Rumal_2159, Rumal_2160.

## Further reactions
* Thiamin monophosphate => Thiamine. Thiamin monophosphate + H2O <=> Thiamine + Orthophosphate (R02135, EC 3.1.3.100). Catalysed by ribosome biogenesis GTPase / thiamine phosphate phosphatase: Rumal_1817.
* Thiamine => Thiamin diphosphate. ATP + Thiamine <=> AMP + Thiamin diphosphate (R00619, EC 2.7.6.2). Catalysed by thiamine pyrophosphokinase: Rumal_1818.
* Thiamin diphosphate => Thiamin monophosphate. Thiamin diphosphate + H2O <=> Thiamin monophosphate + Orthophosphate (R00615, EC 3.6.1.-). Catalysed by ribosome biogenesis GTPase / thiamine phosphate phosphatase: Rumal_1817.
* Thiamin diphosphate => Thiamin triphosphate. Thiamin diphosphate + ADP <=> Thiamin triphosphate + AMP (R11319, EC 2.7.4.3). Catalysed by adenylate kinase: Rumal_0057.
* D-Glyceraldehyde 3-phosphate + Pyruvate => 1-Deoxy-D-xylulose 5-phosphate. Pyruvate + D-Glyceraldehyde 3-phosphate <=> 1-Deoxy-D-xylulose 5-phosphate + CO2 (R05636, EC 2.2.1.7). Catalysed by 1-deoxy-D-xylulose-5-phosphate synthase: Rumal_0906, Rumal_1964.
* [Enzyme]-cysteine + L-Cysteine => [Enzyme]-S-sulfanylcysteine. [Enzyme]-cysteine + L-Cysteine <=> [Enzyme]-S-sulfanylcysteine + L-Alanine (R07460, EC 2.8.1.7). Catalysed by cysteine desulfurase: Rumal_0114, Rumal_0895, Rumal_1709.
